One subsystem of EMBL GEMs Bacillus cihuensis FJAT 14515, a genome-scale metabolic model of Bacillus cihuensis FJAT 14515: 42 reactions and 18 genes.
The model file names no subsystems; reactions are grouped by the subsystem or pathway that their identifiers have in BiGG, VMH, KEGG or MetaCyc, so a group may be only a fragment of its pathway.

1. Acyl-CoA dehydrogenase (octanoyl-CoA), EC 1.3.99.3
   FAD + Octanoyl-CoA (n-C8:0CoA) <=> FADH2 + Trans-Oct-2-enoyl-CoA  (cytosol)

2. 3-hydroxyacyl-CoA dehydratase (3-hydroxyoctanoyl-CoA), EC 4.2.1.74
   (S)-3-Hydroxyoctanoyl-CoA <=> H2O + Trans-Oct-2-enoyl-CoA  (cytosol)
   Genes: WP_028389928.1 or WP_028390765.1 or WP_028392163.1

3. 3-cis-2-trans-enoyl-CoA isomerase, EC 5.3.3.8
   Tetradecenoyl-CoA (n-C14:1CoA) <=> Trans-Tetradec-2-enoyl-CoA  (cytosol)
   Genes: WP_028389928.1 or WP_028393519.1

4. 3-hydroxyacyl-CoA dehydratase (3-hydroxytetradecanoyl-CoA), EC 4.2.1.74
   (S)-3-Hydroxytetradecanoyl-CoA <=> H2O + Trans-Tetradec-2-enoyl-CoA  (cytosol)
   Genes: WP_028389928.1 or WP_028390765.1 or WP_028392163.1

5. 3-cis-2-trans-enoyl-CoA isomerase, EC 5.3.3.8
   Hexadecenoyl-CoA (n-C16:1CoA) <=> Trans-Hexadec-2-enoyl-CoA  (cytosol)
   Genes: WP_028389928.1 or WP_028393519.1

6. 3-hydroxyacyl-CoA dehydratase (3-hydroxyhexadecanoyl-CoA), EC 4.2.1.74
   (S)-3-Hydroxyhexadecanoyl-CoA <=> H2O + Trans-Hexadec-2-enoyl-CoA  (cytosol)
   Genes: WP_028389928.1 or WP_028390765.1 or WP_028392163.1

7. 3-cis-2-trans-enoyl-CoA isomerase, EC 5.3.3.8
   Octadecenoyl-CoA (n-C18:1CoA) <=> Trans-Octadec-2-enoyl-CoA  (cytosol)
   Genes: WP_028389928.1 or WP_028393519.1

8. 3-hydroxyacyl-CoA dehydratase (3-hydroxyoctadecanoyl-CoA), EC 4.2.1.134
   (S)-3-Hydroxyoctadecanoyl-CoA <=> H2O + Trans-Octadec-2-enoyl-CoA  (cytosol)
   Genes: WP_028389928.1

9. Acetyl-CoA C-acetyltransferase, EC 2.3.1.9
   2 Acetyl-CoA <=> Acetoacetyl-CoA + CoA  (cytosol)
   Genes: WP_028391987.1 or WP_028393351.1 or WP_028393409.1

10. 3-hydroxyacyl-CoA dehydrogenase (acetoacetyl-CoA), EC 1.1.1.35
   Acetoacetyl-CoA + H+ + NADH <=> (S)-3-Hydroxybutanoyl-CoA + NAD+  (cytosol)
   Genes: WP_028393352.1

11. 3-hydroxyacyl-CoA dehydratase (3-hydroxybutanoyl-CoA), EC 4.2.1.55
   (S)-3-Hydroxybutanoyl-CoA <=> Crotonoyl-CoA + H2O  (cytosol)
   Genes: WP_028389928.1 or WP_028390765.1

12. 3-hydroxyacyl-CoA dehydrogenase (acetoacetyl-CoA), EC 1.1.1.35
   (S)-3-Hydroxybutanoyl-CoA + NAD+ => Acetoacetyl-CoA + H+ + NADH  (cytosol)
   Genes: WP_028393519.1 or WP_084552297.1

13. Acetyl-CoA C-acyltransferase (butanoyl-CoA) (r), EC 2.3.1.9
   Acetyl-CoA + Butanoyl-CoA <=> 3-Oxohexanoyl-CoA + CoA  (cytosol)
   Genes: WP_028391987.1 or WP_028393351.1 or WP_028393677.1

14. 3-hydroxyacyl-CoA dehydrogenase (3-oxohexanoyl-CoA), EC 1.1.1.35
   3-Oxohexanoyl-CoA + H+ + NADH <=> (S)-3-Hydroxyhexanoyl-CoA + NAD+  (cytosol)
   Genes: WP_028393352.1 or WP_028393676.1

15. 3-hydroxyacyl-CoA dehydratase (3-hydroxyhexanoyl-CoA), EC 4.2.1.74
   (S)-3-Hydroxyhexanoyl-CoA <=> H2O + Trans-Hex-2-enoyl-CoA  (cytosol)
   Genes: WP_028389928.1 or WP_028390765.1 or WP_028392163.1

16. 3-hydroxyacyl-CoA dehydrogenase (3-oxohexanoyl-CoA), EC 1.1.1.35
   (S)-3-Hydroxyhexanoyl-CoA + NAD+ => 3-Oxohexanoyl-CoA + H+ + NADH  (cytosol)
   Genes: WP_028393519.1 or WP_084552297.1

17. Acetyl-CoA C-acyltransferase (hexanoyl-CoA) (r), EC 2.3.1.9
   Acetyl-CoA + Hexanoyl-CoA (n-C6:0CoA) <=> 3-Oxooctanoyl-CoA + CoA  (cytosol)
   Genes: WP_028391987.1 or WP_028393677.1

18. 3-hydroxyacyl-CoA dehydrogenase (3-oxooctanoyl-CoA), EC 1.1.1.35
   3-Oxooctanoyl-CoA + H+ + NADH <=> (S)-3-Hydroxyoctanoyl-CoA + NAD+  (cytosol)
   Genes: WP_028393352.1 or WP_028393676.1

19. 3-hydroxyacyl-CoA dehydrogenase (3-oxooctanoyl-CoA), EC 1.1.1.35
   (S)-3-Hydroxyoctanoyl-CoA + NAD+ => 3-Oxooctanoyl-CoA + H+ + NADH  (cytosol)
   Genes: WP_028393519.1 or WP_084552297.1

20. Acetyl-CoA C-acyltransferase (octanoyl-CoA) (r), EC 2.3.1.9
   Acetyl-CoA + Octanoyl-CoA (n-C8:0CoA) <=> 3-Oxodecanoyl-CoA + CoA  (cytosol)
   Genes: WP_028391987.1 or WP_028393677.1

21. 3-hydroxyacyl-CoA dehydrogenase (3-oxodecanoyl-CoA), EC 1.1.1.35
   3-Oxodecanoyl-CoA + H+ + NADH <=> (S)-3-Hydroxydecanoyl-CoA + NAD+  (cytosol)
   Genes: WP_028393352.1 or WP_028393676.1

22. 3-hydroxyacyl-CoA dehydratase (3-hydroxydecanoyl-CoA), EC 4.2.1.74
   (S)-3-Hydroxydecanoyl-CoA <=> Trans-Dec-2-enoyl-CoA + H2O  (cytosol)
   Genes: WP_028389928.1 or WP_028390765.1 or WP_028392163.1

23. Acyl-CoA dehydrogenase (decanoyl-CoA), EC 1.3.99.3
   Decanoyl-CoA (n-C10:0CoA) + FAD <=> Trans-Dec-2-enoyl-CoA + FADH2  (cytosol)

24. 3-hydroxyacyl-CoA dehydrogenase (3-oxodecanoyl-CoA), EC 1.1.1.35
   (S)-3-Hydroxydecanoyl-CoA + NAD+ => 3-Oxodecanoyl-CoA + H+ + NADH  (cytosol)
   Genes: WP_028393519.1 or WP_084552297.1

25. Acetyl-CoA C-acyltransferase (decanoyl-CoA) (r), EC 2.3.1.9
   3-Oxododecanoyl-CoA + CoA => Acetyl-CoA + Decanoyl-CoA (n-C10:0CoA)  (cytosol)
   Genes: WP_028391987.1

26. Acetyl-CoA C-acyltransferase (dodecanoyl-CoA) (r), EC 2.3.1.9
   Acetyl-CoA + Dodecanoyl-CoA (n-C12:0CoA) <=> 3-Oxotetradecanoyl-CoA + CoA  (cytosol)
   Genes: WP_028391987.1

27. 3-hydroxyacyl-CoA dehydrogenase (3-oxotetradecanoyl-CoA), EC 1.1.1.35
   3-Oxotetradecanoyl-CoA + H+ + NADH <=> (S)-3-Hydroxytetradecanoyl-CoA + NAD+  (cytosol)
   Genes: WP_028393352.1 or WP_028393676.1

28. 3-hydroxyacyl-CoA dehydrogenase (3-oxotetradecanoyl-CoA), EC 1.1.1.35
   (S)-3-Hydroxytetradecanoyl-CoA + NAD+ => 3-Oxotetradecanoyl-CoA + H+ + NADH  (cytosol)
   Genes: WP_028393519.1 or WP_084552297.1

29. Acetyl-CoA C-acyltransferase (tetradecanoyl-CoA) (r), EC 2.3.1.9
   Acetyl-CoA + Tetradecanoyl-CoA (n-C14:0CoA) <=> 3-Oxohexadecanoyl-CoA + CoA  (cytosol)
   Genes: WP_028391987.1 or WP_028393677.1

30. 3-hydroxyacyl-CoA dehydrogenase (3-oxohexadecanoyl-CoA), EC 1.1.1.35
   3-Oxohexadecanoyl-CoA + H+ + NADH <=> (S)-3-Hydroxyhexadecanoyl-CoA + NAD+  (cytosol)
   Genes: WP_028393352.1 or WP_028393676.1

31. 3-hydroxyacyl-CoA dehydrogenase (3-oxohexadecanoyl-CoA), EC 1.1.1.35
   (S)-3-Hydroxyhexadecanoyl-CoA + NAD+ => 3-Oxohexadecanoyl-CoA + H+ + NADH  (cytosol)
   Genes: WP_028393519.1 or WP_084552297.1

32. Acetyl-CoA acyltransferase (hexadecanoyl-CoA), (r)
   3-Oxooctadecanoyl-CoA + CoA <=> Acetyl-CoA + Palmitoyl-CoA (n-C16:0CoA)  (cytosol)
   Genes: WP_028391987.1

33. Acetyl-CoA carboxylase, EC 6.4.1.2
   Acetyl-CoA + ATP + Bicarbonate => ADP + H+ + Malonyl-CoA + Phosphate  (cytosol)
   Genes: WP_028391735.1 and WP_028391736.1 and WP_028392220.1 and WP_028392221.1 and WP_084552318.1

34. Malonyl-CoA-ACP transacylase, EC 2.3.1.86
   Acyl carrier protein + Malonyl-CoA <=> CoA + Malonyl-[acyl-carrier protein]  (cytosol)

35. Beta-ketoacyl-ACP synthase, EC 2.3.1.86
   Acetyl-ACP + H+ + Malonyl-[acyl-carrier protein] => Acyl carrier protein + Acetoacetyl-ACP + CO2  (cytosol)
   Genes: WP_028390402.1 or WP_028392349.1

36. Acetyl-CoA ACP transacylase, EC 2.3.1.86
   Acyl carrier protein + Acetyl-CoA <=> Acetyl-ACP + CoA  (cytosol)
   Genes: WP_028392349.1

37. Beta-ketoacyl-ACP synthase (2), EC 2.3.1.180
   Acetyl-CoA + H+ + Malonyl-[acyl-carrier protein] => Acetoacetyl-ACP + CO2 + CoA  (cytosol)
   Genes: WP_028392349.1

38. Malonyl-ACP decarboxylase, EC 4.1.1.87
   H+ + Malonyl-[acyl-carrier protein] => Acetyl-ACP + CO2  (cytosol)
   Genes: WP_028392349.1

39. 3-hydroxyacyl-CoA dehydrogenase (3-oxododecanoyl-CoA), EC 1.1.1.35
   3-Oxododecanoyl-CoA + H+ + NADH <=> (S)-3-Hydroxydodecanoyl-CoA + NAD+  (cytosol)
   Genes: WP_028393352.1 or WP_028393676.1

40. 3-hydroxyacyl-CoA dehydrogenase (3-oxododecanoyl-CoA), EC 1.1.1.35
   (S)-3-Hydroxydodecanoyl-CoA + NAD+ => 3-Oxododecanoyl-CoA + H+ + NADH  (cytosol)
   Genes: WP_028393519.1 or WP_084552297.1

41. 3-hydroxyacyl-CoA dehydrogenase (3-oxooctadecanoyl-CoA), peroxisomal, EC 1.1.1.35
   3-Oxooctadecanoyl-CoA + H+ + NADH <=> (S)-3-Hydroxyoctadecanoyl-CoA + NAD+  (cytosol)
   Genes: WP_028393352.1

42. 3-hydroxyacyl-CoA dehydrogenase (3-oxooctadecanoyl-CoA), EC 1.1.1.35
   (S)-3-Hydroxyoctadecanoyl-CoA + NAD+ => 3-Oxooctadecanoyl-CoA + H+ + NADH  (cytosol)
   Genes: WP_028393519.1

Subsystem: Membrane Lipid Metabolism